CMP-3-deoxy-D-manno-octulosonate biosynthesis in Rhodanobacter denitrificans

Class: Nucleotide-sugar biosynthesis. Proteins placed by automatic annotation (unreviewed entries).

Sub-pathway: CMP-3-deoxy-D-manno-octulosonate from 3-deoxy-D-manno-octulosonate and CTP
Step 1 of 1: 3-deoxy-manno-octulosonate cytidylyltransferase (EC 2.7.7.38). Genes: kdsB (R2APBS1_1616, I4WY00), kdsB (DEO45_09065, A0A368KG92)
  3-deoxy-alpha-D-manno-oct-2-ulosonate + CTP = CMP-3-deoxy-beta-D-manno-octulosonate + diphosphate [RHEA:23448]
